Regulon: maker-scaffold03973-snap-gene-0.12 targets (part 1 of 2)
Species: Castanea mollissima
Database: PlantRegMap

Genes with the motif in their promoter (2473):
augustus_masked-scaffold00009-abinit-gene-1.2, augustus_masked-scaffold00026-abinit-gene-1.0, augustus_masked-scaffold00068-abinit-gene-1.1, augustus_masked-scaffold00083-abinit-gene-1.2, augustus_masked-scaffold00123-abinit-gene-1.1, augustus_masked-scaffold00124-abinit-gene-0.5, augustus_masked-scaffold00140-abinit-gene-0.8, augustus_masked-scaffold00182-abinit-gene-1.2, augustus_masked-scaffold00183-abinit-gene-0.2, augustus_masked-scaffold00199-abinit-gene-0.3, augustus_masked-scaffold00311-abinit-gene-0.1, augustus_masked-scaffold00311-abinit-gene-0.2, augustus_masked-scaffold00344-abinit-gene-0.4, augustus_masked-scaffold00345-abinit-gene-1.0, augustus_masked-scaffold00346-abinit-gene-1.3, augustus_masked-scaffold00353-abinit-gene-1.4, augustus_masked-scaffold00355-abinit-gene-1.1, augustus_masked-scaffold00368-abinit-gene-1.2, augustus_masked-scaffold00454-abinit-gene-1.6, augustus_masked-scaffold00461-abinit-gene-0.19, augustus_masked-scaffold00472-abinit-gene-1.3, augustus_masked-scaffold00491-abinit-gene-0.10, augustus_masked-scaffold00558-abinit-gene-0.4, augustus_masked-scaffold00623-abinit-gene-0.5, augustus_masked-scaffold00645-abinit-gene-0.13,
augustus_masked-scaffold00655-abinit-gene-0.10, augustus_masked-scaffold00714-abinit-gene-0.10, augustus_masked-scaffold00861-abinit-gene-0.5, augustus_masked-scaffold00927-abinit-gene-0.5, augustus_masked-scaffold00961-abinit-gene-0.4, augustus_masked-scaffold01097-abinit-gene-0.4, augustus_masked-scaffold01146-abinit-gene-0.5, augustus_masked-scaffold01245-abinit-gene-0.5, augustus_masked-scaffold01253-abinit-gene-0.10, augustus_masked-scaffold01272-abinit-gene-0.3, augustus_masked-scaffold01341-abinit-gene-0.16, augustus_masked-scaffold01354-abinit-gene-0.16, augustus_masked-scaffold01395-abinit-gene-0.5, augustus_masked-scaffold01614-abinit-gene-0.5, augustus_masked-scaffold01625-abinit-gene-0.6, augustus_masked-scaffold01672-abinit-gene-0.1, augustus_masked-scaffold01749-abinit-gene-0.2, augustus_masked-scaffold01774-abinit-gene-0.4, augustus_masked-scaffold01809-abinit-gene-0.5, augustus_masked-scaffold01903-abinit-gene-0.2, augustus_masked-scaffold01906-abinit-gene-0.3, augustus_masked-scaffold01936-abinit-gene-0.2, augustus_masked-scaffold01955-abinit-gene-0.6, augustus_masked-scaffold01955-abinit-gene-0.7, augustus_masked-scaffold02068-abinit-gene-0.2,
augustus_masked-scaffold02135-abinit-gene-0.0, augustus_masked-scaffold02149-abinit-gene-0.13, augustus_masked-scaffold02253-abinit-gene-0.6, augustus_masked-scaffold02356-abinit-gene-0.4, augustus_masked-scaffold02508-abinit-gene-0.9, augustus_masked-scaffold02592-abinit-gene-0.4, augustus_masked-scaffold02659-abinit-gene-0.7, augustus_masked-scaffold02664-abinit-gene-0.5, augustus_masked-scaffold02678-abinit-gene-0.2, augustus_masked-scaffold03078-abinit-gene-0.5, augustus_masked-scaffold03092-abinit-gene-0.4, augustus_masked-scaffold03257-abinit-gene-0.8, augustus_masked-scaffold03282-abinit-gene-0.2, augustus_masked-scaffold03284-abinit-gene-0.7, augustus_masked-scaffold03572-abinit-gene-0.2, augustus_masked-scaffold03576-abinit-gene-0.4, augustus_masked-scaffold03700-abinit-gene-0.5, augustus_masked-scaffold03903-abinit-gene-0.8, augustus_masked-scaffold03908-abinit-gene-0.5, augustus_masked-scaffold03935-abinit-gene-0.0, augustus_masked-scaffold03984-abinit-gene-0.8, augustus_masked-scaffold04230-abinit-gene-0.7, augustus_masked-scaffold04274-abinit-gene-0.7, augustus_masked-scaffold04489-abinit-gene-0.4, augustus_masked-scaffold04905-abinit-gene-0.3,
augustus_masked-scaffold05062-abinit-gene-0.4, augustus_masked-scaffold05114-abinit-gene-0.0, augustus_masked-scaffold05333-abinit-gene-0.4, augustus_masked-scaffold05413-abinit-gene-0.3, augustus_masked-scaffold05605-abinit-gene-0.2, augustus_masked-scaffold05670-abinit-gene-0.1, augustus_masked-scaffold05997-abinit-gene-0.1, augustus_masked-scaffold06202-abinit-gene-0.3, augustus_masked-scaffold06236-abinit-gene-0.2, augustus_masked-scaffold06436-abinit-gene-0.1, augustus_masked-scaffold06593-abinit-gene-0.7, augustus_masked-scaffold06967-abinit-gene-0.2, augustus_masked-scaffold07148-abinit-gene-0.0, augustus_masked-scaffold07462-abinit-gene-0.3, augustus_masked-scaffold07593-abinit-gene-0.2, augustus_masked-scaffold07650-abinit-gene-0.1, augustus_masked-scaffold07743-abinit-gene-0.2, augustus_masked-scaffold07854-abinit-gene-0.6, augustus_masked-scaffold07883-abinit-gene-0.0, augustus_masked-scaffold07966-abinit-gene-0.0, augustus_masked-scaffold08123-abinit-gene-0.2, augustus_masked-scaffold08286-abinit-gene-0.1, augustus_masked-scaffold08538-abinit-gene-0.2, augustus_masked-scaffold08582-abinit-gene-0.0, augustus_masked-scaffold08797-abinit-gene-0.0,
augustus_masked-scaffold08855-abinit-gene-0.1, augustus_masked-scaffold08885-abinit-gene-0.8, augustus_masked-scaffold08962-abinit-gene-0.1, augustus_masked-scaffold08993-abinit-gene-0.5, augustus_masked-scaffold09150-abinit-gene-0.0, augustus_masked-scaffold09157-abinit-gene-0.2, augustus_masked-scaffold09694-abinit-gene-0.2, augustus_masked-scaffold09805-abinit-gene-0.0, augustus_masked-scaffold09890-abinit-gene-0.0, augustus_masked-scaffold09958-abinit-gene-0.2, augustus_masked-scaffold10126-abinit-gene-0.0, augustus_masked-scaffold10473-abinit-gene-0.2, augustus_masked-scaffold11061-abinit-gene-0.2, augustus_masked-scaffold11124-abinit-gene-0.1, augustus_masked-scaffold11238-abinit-gene-0.3, augustus_masked-scaffold11573-abinit-gene-0.1, augustus_masked-scaffold11639-abinit-gene-0.0, augustus_masked-scaffold11954-abinit-gene-0.3, augustus_masked-scaffold12087-abinit-gene-0.0, augustus_masked-scaffold12148-abinit-gene-0.2, augustus_masked-scaffold12265-abinit-gene-0.0, augustus_masked-scaffold13278-abinit-gene-0.4, augustus_masked-scaffold13504-abinit-gene-0.3, augustus_masked-scaffold14592-abinit-gene-0.0, augustus_masked-scaffold14610-abinit-gene-0.0,
augustus_masked-scaffold14628-abinit-gene-0.2, augustus_masked-scaffold16195-abinit-gene-0.0, augustus_masked-scaffold17709-abinit-gene-0.1, augustus_masked-scaffold19373-abinit-gene-0.1, augustus_masked-scaffold20073-abinit-gene-0.0, augustus_masked-scaffold20787-abinit-gene-0.1, augustus_masked-scaffold23114-abinit-gene-0.0, augustus_masked-scaffold25220-abinit-gene-0.0, augustus_masked-scaffold25850-abinit-gene-0.0, augustus_masked-scaffold25884-abinit-gene-0.0, augustus_masked-scaffold32357-abinit-gene-0.0, augustus_masked-scaffold32602-abinit-gene-0.0, augustus_masked-scaffold32602-abinit-gene-0.1, augustus_masked-scaffold38269-abinit-gene-0.2, augustus_masked-scaffold40032-abinit-gene-0.0, augustus_masked-scaffold40447-abinit-gene-0.0, g10034, g10044, g10063, g10068, g10069, g10077, g1015, g10195, g10258,
g10323, g10527, g1053, g10600, g10601, g10632, g10651, g10671, g10686, g10687, g1075, g10779, g10845, g10847, g10923, g10925, g10926, g10994, g11075, g1108, g11119, g11133, g11138, g11140, g11143,
g11179, g1118, g11210, g11289, g11327, g11394, g11424, g11437, g11444, g11459, g11534, g11564, g11565, g11600, g11602, g11606, g11618, g11619, g11628, g11660, g11692, g11727, g1174, g1175, g11790,
g11791, g118, g11803, g11839, g11946, g11957, g12019, g1205, g12127, g12197, g12199, g12212, g12291, g12322, g12391, g12393, g12423, g12502, g12569, g12594, g1266, g12665, g12692, g12870, g12953,
g12954, g1299, g12999, g1300, g13008, g13009, g13012, g13165, g13182, g13183, g13193, g13227, g13301, g13302, g13318, g13401, g13403, g13418, g13441, g13465, g13475, g13516, g13620, g1366, g13661,
g13662, g13664, g1367, g13702, g13771, g13807, g13814, g13851, g13880, g14001, g14067, g1410, g14152, g14184, g14227, g14229, g14370, g1438, g14382, g1439, g14392, g14427, g14526, g14527, g14604,
g14627, g14657, g14770, g14815, g14891, g14897, g14906, g14948, g15007, g15021, g15030, g1505, g15114, g15142, g15230, g15317, g15356, g15424, g15445, g15461, g15462, g15463, g15529, g15530, g15689,
g15694, g15703, g15723, g15733, g15768, g1579, g16016, g16017, g16115, g16161, g16165, g16170, g16201, g16211, g1624, g16364, g16410, g16429, g16464, g16565, g16600, g16640, g16665, g1669, g16690,
g16693, g16712, g16714, g16730, g16770, g16819, g16833, g1689, g1691, g16920, g16922, g16948, g16967, g17117, g17138, g17277, g17278, g17312, g17366, g17386, g17395, g17515, g17580, g17592, g17676,
g17732, g17733, g17748, g17770, g17914, g17916, g18039, g18178, g18195, g18197, g18199, g18267, g18331, g18350, g18374, g18405, g18406, g18407, g18459, g1858, g18624, g18735, g18750, g18769, g18814,
g18901, g18908, g18934, g18947, g18954, g19066, g19073, g19112, g19113, g19184, g19203, g19244, g19247, g19248, g19257, g19340, g19341, g19381, g19382, g19410, g19490, g19525, g19541, g19571, g19887,
g19966, g19981, g20045, g20095, g20096, g20143, g20170, g20192, g20219, g20280, g20281, g20295, g20351, g20367, g20405, g20429, g20448, g20450, g20474, g20572, g20619, g20636, g2066, g20680, g20747,
g20833, g2087, g20874, g20883, g2093, g20971, g20975, g20976, g20979, g21099, g2111, g2112, g21164, g21193, g21196, g21202, g21239, g21268, g21277, g21354, g21378, g21412, g21425, g21428, g21479,
g21578, g21629, g21642, g21650, g21683, g2169, g21735, g21772, g21777, g21808, g21847, g21866, g21867, g21868, g21925, g21984, g22054, g22055, g22133, g22215, g22245, g22327, g22341, g22355, g22406,
g22416, g22436, g22442, g22444, g22477, g22490, g2252, g22522, g22523, g22525, g22551, g2257, g22584, g22609, g22610, g22638, g22653, g22753, g2287, g22891, g22903, g22966, g22968, g22978, g23047,
g23049, g23084, g2314, g23143, g23155, g23232, g23233, g23310, g23333, g23429, g23474, g23490, g23532, g23550, g23566, g23639, g2365, g23708, g23711, g23778, g23833, g23872, g23922, g23935, g23940,
g23998, g24010, g24100, g24143, g2427, g2428, g2435, g24351, g24403, g24467, g24499, g24585, g24599, g24614, g24621, g24635, g24650, g24739, g24750, g24782, g24791, g2481, g2483, g24969, g25074,
g25130, g25228, g25229, g25311, g25361, g25385, g25450, g25458, g25725, g25793, g25907, g25939, g26130, g26144, g26196, g26307, g26356, g26420, g26432, g26565, g26566, g26664, g26687, g26712, g26720,
g26729, g26730, g2679, g26836, g26839, g26841, g26878, g26882, g26883, g26896, g26920, g26977, g26982, g27018, g27141, g27164, g27227, g27228, g27237, g2727, g27348, g27363, g27369, g274, g2742,
g27430, g2747, g27476, g27486, g27494, g27500, g27517, g2757, g27701, g27732, g27837, g27841, g27903, g27948, g27949, g28053, g28059, g28072, g28142, g28167, g28206, g28228, g28240, g2826, g2830,
g28330, g28372, g28417, g28424, g28436, g28437, g28513, g28586, g28587, g28638, g2868, g2870, g28736, g28758, g28791, g28830, g28844, g28845, g28877, g28930, g28988, g28989, g29047, g29058, g29090,
g29145, g29194, g29206, g29268, g29269, g29295, g29329, g2934, g29358, g29409, g2941, g29452, g29454, g2950, g29542, g29580, g29621, g29666, g29691, g29692, g29705, g29706, g29747, g29762, g29778,
g29817, g29819, g29912, g29928, g29932, g29957, g29958, g29959, g30064, g30071, g30205, g3028, g30349, g30432, g30506, g30526, g30528, g30580, g30581, g3059, g30632, g30672, g30673, g30721, g30728,
g3073, g30768, g30837, g30911, g30914, g30956, g30957, g30986, g31042, g311, g31177, g31278, g31318, g31341, g31386, g31394, g31396, g31403, g31448, g31552, g31612, g31633, g31657, g31710, g31712,
g31799, g31814, g31893, g31896, g32030, g32063, g32064, g32075, g32127, g32132, g32159, g32161, g32203, g32231, g32304, g32366, g3245, g32451, g3246, g3247, g32528, g32545, g32564, g32566, g32590,
g32685, g32734, g32765, g3278, g3281, g32815, g3282, g32831, g32877, g3289, g32893, g3290, g32903, g32905, g32964, g32965, g32966, g32988, g3300, g33097, g33152, g33191, g33211, g33289, g33332,
g3334, g33369, g33677, g33699, g33904, g33928, g33965, g33991, g34009, g34014, g34016, g34066, g34067, g34120, g34168, g34254, g34276, g34288, g34332, g34333, g34335, g34346, g34414, g34426, g34434,
g3451, g3452, g34530, g34536, g34633, g34869, g34904, g3492, g34945, g35006, g35073, g35074, g3510, g35132, g35171, g35172, g35176, g35187, g35208, g35248, g35249, g3525, g35254, g35291, g35429,
g3543, g35432, g35483, g35535, g35539, g35540, g35541, g35565, g35581, g35600, g35667, g35702, g35719, g35738, g35826, g35832, g35864, g35872, g35906, g35943, g35969, g36047, g36067, g36104, g36109,
g36140, g36198, g36199, g36200, g36201, g3628, g3641, g36420, g36431, g36465, g36466, g36484, g36559, g36586, g36771, g36897, g36898, g36901, g36959, g370, g37031, g37037, g37149, g37179, g37284,
g37306, g37372, g37417, g37507, g37515, g37545, g37561, g3757, g37604, g37682, g37716, g37772, g37795, g378, g37814, g37829, g37862, g37899, g37921, g37943, g37958, g38047, g38072, g38074, g38082,
g381, g38167, g38227, g38230, g38291, g38355, g38356, g38392, g38411, g38415, g38471, g38497, g38536, g38547, g38574, g3873, g38790, g38828, g38841, g38876, g38891, g38971, g39036, g39037, g39061,
g39063, g39079, g3909, g39092, g39134, g39173, g39288, g39345, g39353, g39386, g39387, g39388, g39404, g39428, g39449, g39465, g39511, g39512, g39579, g39586, g39635, g39641, g39699, g3972, g39727,
g39754, g39764, g39775, g39784, g39786, g39804, g39805, g39806, g39817, g39904, g3991, g39981, g40036, g40104, g40276, g40420, g40427, g4044, g4046, g4049, g4050, g40556, g40583, g40588, g40599,
g40606, g40666, g40823, g40824, g40828, g40856, g4088, g40901, g40903, g40923, g40924, g40954, g41133, g41140, g41174, g41186, g41208, g41283, g41406, g4141, g41446, g415, g41538, g41615, g41616,
g41617, g4166, g41684, g41829, g41861, g41915, g41968, g4197, g41999, g42051, g42065, g42093, g42102, g42120, g42123, g42167, g42201, g4226, g42269, g42289, g42290, g42323, g42334, g42345, g42460,
g42480, g42491, g42518, g42544, g42558, g42633, g42662, g42692, g42754, g42755, g43035, g43158, g43167, g43174, g43194, g43211, g43301, g43340, g43372, g43388, g4339, g4340, g43408, g4342, g43531,
g4356, g43634, g43665, g43668, g43685, g43803, g43836, g43849, g43879, g4401, g44020, g44093, g44094, g44105, g44106, g44133, g44171, g44206, g44214, g44224, g44269, g443, g44308, g44311, g44333,
g44348, g4437, g44373, g44381, g44392, g44438, g4446, g4449, g4452, g44538, g44654, g44668, g4467, g44695, g44783, g44878, g44913, g4494, g4496, g45008, g45087, g45109, g45129, g45143, g45251,
g45277, g45300, g45422, g45504, g45570, g45589, g45606, g45607, g45628, g45672, g45714, g45732, g45763, g45796, g45797, g45852, g45869, g4588, g46017, g46069, g46082, g46083, g46202, g46210, g46218,
g46242, g46325, g46343, g46345, g46409, g46423, g46427, g46428, g46498, g46525, g46547, g4660, g46645, g46646, g46650, g46653, g4668, g46709, g46717, g46810, g46885, g46903, g46958, g47046, g47086,
g47100, g47101, g47111, g47199, g47223, g47232, g47239, g47285, g4736, g4740, g47402, g47465, g47466, g47498, g47558, g4757, g47663, g47691, g47693, g47698, g47732, g47739, g47761, g47802, g47820,
g47841, g4790, g47908, g4791, g47931, g47945, g48012, g48056, g48141, g48205, g48249, g48309, g48537, g48582, g4860, g4861, g4863, g48632, g4874, g48802, g48868, g4888, g4891, g48977, g48978,
g48981, g49025, g49039, g49110, g4918, g49311, g49353, g49374, g49380, g49412, g49449, g49492, g49518, g49561, g49585, g49597, g49602, g49605, g49617, g49667, g49729, g49733, g49816, g49817, g49846,
g49850, g49899, g499, g49944, g4999, g49991, g50039, g50057, g50080, g50199, g50201, g5023, g50247, g50361, g50384, g50462, g50521, g50549, g50571, g50599, g50604, g50636, g50677, g50747, g5076,
g50811, g50820, g50847, g50848, g50880, g50886, g50889, g50996, g51192, g51206, g51260, g51282, g51284, g51287, g51288, g51293, g51352, g51419, g51421, g51455, g51511, g51548, g51578, g516, g51608,
g5163, g51668, g51741, g51742, g51779, g51799, g51899, g51986, g52079, g52084, g52153, g52241, g52288, g52328, g5235, g52431, g52464, g52577, g52584, g52783, g52802, g52811, g52812, g52860, g52895,
g52902, g52909, g52937, g53071, g53163, g53193, g53200, g53213, g53221, g53304, g53362, g53363, g53392, g53433, g53555, g53565, g53568, g53603, g53606, g53655, g53702, g53723, g53792, g53880, g53902,
g53908, g53981, g53986, g54032, g54094, g54117, g54183, g54190, g54197, g54199, g54256, g54260, g54308, g54368, g5444, g54494, g54501, g54722, g54833, g54834, g54892, g54901, g54970, g54974, g55002,
g55085, g55086, g5512, g55193, g55226, g55230, g55267, g55270, g55309, g55371, g55415, g55444, g55567, g55637, g55713, g55729, g55762, g5578, g55790, g55791, g55821, g55882, g55932, g55970, g55980,
g56052, g56097, g56133, g56144, g56247, g56300, g56419, g56430, g56469, g56478, g56480, g56486, g56499, g56545, g56579, g5658, g56588, g56632, g56642, g56686, g56707, g56731, g56779, g56866, g56885,
g56925, g57006, g57007, g57053, g57134, g57143, g57188, g57233, g57323, g57366, g57407, g57409, g57410, g57421, g57430, g57431, g57471, g57521, g57550, g57698, g5770, g5771, g5772, g5773, g57732,
g57739, g57750, g57766, g57777, g57844, g57854, g57867, g57881, g57919, g57930, g57938, g58104, g58122, g58163, g58181, g58189, g58225, g58259, g58274, g58280, g58308, g58390, g58482, g58511, g58585,
g58610, g58611, g58660, g58698, g58779, g58880, g58884, g58914, g58966, g58988, g59011, g59098, g59099, g59108, g59127, g5913, g59169, g59188, g59237, g59294, g59299, g59364, g59373, g59397, g59422,
g59426, g59446, g59545, g59594, g59596, g59664, g59680, g59722, g59729, g59794, g59808, g59809, g59810, g59826, g59831, g59861, g59892, g59944, g59969, g60043, g60044, g60076, g60099, g60214, g60277,
g60309, g6041, g60438, g60458, g60520, g60521, g60586, g60597, g60649, g60668, g60677, g60693, g60699, g60753, g60769, g60924, g60938, g60948, g60949, g60965, g61003, g61112, g61121, g61163, g61174,
g61212, g61257, g61274, g6131, g61314, g6133, g61344, g61351, g61385, g61435, g61438, g61546, g61550, g61575, g61577, g61632, g61636, g6167, g61709, g61729, g61731, g61787, g61806, g61866, g61867,
g61873, g61886, g61915, g62003, g62004, g62008, g62019, g62066, g62149, g62183, g62193, g62211, g6228, g62295, g62315, g62316, g62326, g62349, g62387, g62388, g62393, g62423, g62459, g62578, g62725,
g62743, g62786, g62842, g62885, g62889, g62952, g62973, g6309, g63093, g63098, g63101, g63123, g63124, g63158, g63169, g63201, g6328, g63289, g63372, g63376, g63505, g63521, g63688, g63718, g63744,
g63853, g6387, g63897, g639, g63959, g63966, g63967, g63989, g6400, g64003, g64105, g6412, g64176, g64182, g64183, g64220, g64279, g64342, g64369, g64370, g64374, g64379, g64385, g64389, g64404,
g64417, g64430, g64450, g64502, g64554, g64684, g64768, g64796, g6485, g64889, g64931, g64932, g64951, g64952, g65051, g65074, g65106, g65109, g65136, g65159, g65206, g65267, g65319, g6537, g65383,
g65391, g65398, g65425, g65459, g65631, g6566, g6567, g65691, g65700, g65824, g65842, g65937, g65952, g65989, g66147, g66148, g66160, g66168, g66227, g66234, g66249, g66274, g66328, g66345, g66431,
g66444, g66469, g66536, g66556, g66568, g66687, g66765, g66809, g66857, g66864, g66871, g66929, g66957, g66986, g67025, g67152, g67268, g67360, g67397, g67413, g67491, g67581, g67582, g67587, g67641,
g67645, g67646, g6772, g67721, g67728, g67763, g67795, g67810, g67811, g67832, g67874, g67936, g67952, g67956, g67978, g67979, g68053, g68066, g68124, g68227, g68277, g6831, g68315, g68337, g68441,
g68468, g68578, g68612, g68791, g68801, g6889, g68904, g68984, g6902, g69037, g69053, g69071, g69076, g69191, g69242, g69257, g69279, g69310, g69358, g69427, g69428, g69462, g69491, g69492, g69493,
g6957, g69702, g69722, g6976, g69777, g69827, g69831, g69907, g69960, g69974, g69994, g70020, g70034, g70040, g70042, g7012, g7013, g70171, g70173, g70220, g7024, g70245, g7025, g70340, g70461
